Purine biosynthesis in Victivallales bacterium CCUG 44730

Genome GCA_002998355.1 (Other_Bacteria); 18 of 20 orthologous groups present.

- PurF, Glutamine phosphoribosylpyrophosphate amidotransferase (COG0034; EC 2.4.2.14): C5Q97_15970 (AVM46127.1, 482 aa), C5Q97_19865 (AVM46850.1, 589 aa)
  5-phospho-beta-D-ribosylamine + L-glutamate + diphosphate = 5-phospho-alpha-D-ribose 1-diphosphate + L-glutamine + H2O
- PurD, Phosphoribosylamine-glycine ligase (COG0151; EC 6.3.4.13): C5Q97_17815 (AVM46462.1, 427 aa)
  5-phospho-beta-D-ribosylamine + glycine + ATP = N(1)-(5-phospho-beta-D-ribosyl)glycinamide + ADP + phosphate + H(+)
- PurN, Folate-dependent phosphoribosylglycinamide formyltransferase (COG0299; EC 2.1.2.2): C5Q97_07745 (AVM44617.1, 272 aa)
  N(1)-(5-phospho-beta-D-ribosyl)glycinamide + (6R)-10-formyltetrahydrofolate = N(2)-formyl-N(1)-(5-phospho-beta-D-ribosyl)glycinamide + (6S)-5,6,7,8-tetrahydrofolate + H(+)
- PurT, Formate-dependent phosphoribosylglycinamide formyltransferase (COG0027; EC 2.1.2.-): C5Q97_03580 (AVM43833.1, 394 aa)
- PurU, Formyltetrahydrofolate hydrolase (COG0788; EC 3.5.1.10): C5Q97_08265 (AVM47212.1, 282 aa)
  (6R)-10-formyltetrahydrofolate + H2O = (6S)-5,6,7,8-tetrahydrofolate + formate + H(+)
- PurL1, Phosphoribosylformylglycinamidine (FGAM) synthase, synthetase domain (COG0046; EC 6.3.5.3): C5Q97_08050 (AVM44670.1, 989 aa)
  N(2)-formyl-N(1)-(5-phospho-beta-D-ribosyl)glycinamide + L-glutamine + ATP + H2O = 2-formamido-N(1)-(5-O-phospho-beta-D-ribosyl)acetamidine + L-glutamate + ADP + phosphate + H(+)
- PurL2, Phosphoribosylformylglycinamidine (FGAM) synthase, glutamine amidotransferase domain (COG0047; EC 6.3.5.3): C5Q97_08195 (AVM44694.1, 268 aa)
  N(2)-formyl-N(1)-(5-phospho-beta-D-ribosyl)glycinamide + L-glutamine + ATP + H2O = 2-formamido-N(1)-(5-O-phospho-beta-D-ribosyl)acetamidine + L-glutamate + ADP + phosphate + H(+)
- PurS, Phosphoribosylformylglycinamidine (FGAM) synthase, PurS subunit (COG1828; EC 6.3.5.3): C5Q97_08050 (AVM44670.1, 989 aa)
  N(2)-formyl-N(1)-(5-phospho-beta-D-ribosyl)glycinamide + L-glutamine + ATP + H2O = 2-formamido-N(1)-(5-O-phospho-beta-D-ribosyl)acetamidine + L-glutamate + ADP + phosphate + H(+)
- PurM, Phosphoribosylaminoimidazole (AIR) synthetase (COG0150; EC 6.3.3.1): C5Q97_13480 (AVM45658.1, 411 aa)
  2-formamido-N(1)-(5-O-phospho-beta-D-ribosyl)acetamidine + ATP = 5-amino-1-(5-phospho-beta-D-ribosyl)imidazole + ADP + phosphate + H(+)
- PurE, Phosphoribosylcarboxyaminoimidazole (NCAIR) mutase (COG0041; EC 5.4.99.18): C5Q97_20750 (AVM47018.1, 170 aa)
  5-carboxyamino-1-(5-phospho-D-ribosyl)imidazole + H(+) = 5-amino-1-(5-phospho-D-ribosyl)imidazole-4-carboxylate
- PurC, Phosphoribosylaminoimidazole-succinocarboxamide (SAICAR) synthase (COG0152; EC 6.3.2.6): C5Q97_14890 (AVM45923.1, 298 aa)
  5-amino-1-(5-phospho-D-ribosyl)imidazole-4-carboxylate + L-aspartate + ATP = (2S)-2-[5-amino-1-(5-phospho-beta-D-ribosyl)imidazole-4-carboxamido]succinate + ADP + phosphate + 2 H(+)
- PurB, Adenylosuccinate lyase (COG0015; EC 4.3.2.2): C5Q97_13470 (AVM45656.1, 486 aa)
  (1) N(6)-(1,2-dicarboxyethyl)-AMP = fumarate + AMP. (2) (2S)-2-[5-amino-1-(5-phospho-beta-D-ribosyl)imidazole-4-carboxamido]succinate = 5-amino-1-(5-phospho-beta-D-ribosyl)imidazole-4-carboxamide + fumarate
- PurH, Phosphoribosylaminoimidazolecarboxamide formyltransferase (AICAR transformylase) (COG0138; EC 2.1.2.3): C5Q97_16935 (AVM46297.1, 373 aa)
  (6R)-10-formyltetrahydrofolate + 5-amino-1-(5-phospho-beta-D-ribosyl)imidazole-4-carboxamide = 5-formamido-1-(5-phospho-D-ribosyl)imidazole-4-carboxamide + (6S)-5,6,7,8-tetrahydrofolate
- PurO, Archaeal IMP cyclohydrolase (COG3363; EC 3.5.4.10): C5Q97_13175 (AVM45599.1, 211 aa)
  IMP + H2O = 5-formamido-1-(5-phospho-D-ribosyl)imidazole-4-carboxamide
- PurA, Adenylosuccinate synthase (COG0104; EC 6.3.4.4): C5Q97_16505 (AVM46223.1, 422 aa)
  IMP + L-aspartate + GTP = N(6)-(1,2-dicarboxyethyl)-AMP + GDP + phosphate + 2 H(+)
- GuaB, IMP dehydrogenase/GMP reductase (COG0516; EC 1.1.1.205): C5Q97_12310 (AVM47255.1, 490 aa)
  IMP + NAD(+) + H2O = XMP + NADH + H(+)
- GuaA1, GMP synthase, glutamine amidotransferase domain (COG0518; EC 6.3.5.2): C5Q97_00555 (AVM43270.1, 513 aa)
  XMP + L-glutamine + ATP + H2O = GMP + L-glutamate + AMP + diphosphate + 2 H(+)
- GuaA2, GMP synthase, PP-ATPase domain/subunit (COG0519; EC 6.3.5.2): C5Q97_00555 (AVM43270.1, 513 aa), C5Q97_07585 (AVM44587.1, 421 aa)
  XMP + L-glutamine + ATP + H2O = GMP + L-glutamate + AMP + diphosphate + 2 H(+)
Not found in this genome: PurK (COG0026), PurP (COG1759)
